Tricarboxylic acid cycle in Oceanithermus profundus DSM 14977

Class: Carbohydrate metabolism. Proteins placed by automatic annotation (unreviewed entries).

Sub-pathway: isocitrate from oxaloacetate
Step 1 of 2: citrate synthase (unknown stereospecificity) (EC 2.3.3.16); citrate (Si)-synthase (EC 2.3.3.1). Genes: Ocepr_0974 (E4U7I2)
  oxaloacetate + acetyl-CoA + H2O = citrate + CoA + H(+) [RHEA:16845]
Step 2 of 2: aconitate hydratase (EC 4.2.1.3); 2-methylisocitrate dehydratase (EC 4.2.1.99). Genes: Ocepr_0909 (E4U4G3)
  citrate = D-threo-isocitrate [RHEA:10336]
  (2S,3R)-3-hydroxybutane-1,2,3-tricarboxylate = 2-methyl-cis-aconitate + H2O [RHEA:17941]

Sub-pathway: succinate from succinyl-CoA (ligase route)
Step 1 of 1: succinate--CoA ligase (ADP-forming) (EC 6.2.1.5); succinate--CoA ligase (GDP-forming) (EC 6.2.1.4). Genes: sucC (Ocepr_1026, E4U7N4), sucD (Ocepr_1027, E4U7N5)
  succinate + ATP + CoA = succinyl-CoA + ADP + phosphate [RHEA:17661]
  GTP + succinate + CoA = succinyl-CoA + GDP + phosphate [RHEA:22120]

Sub-pathway: fumarate from succinate (eukaryal route)
Step 1 of 1: succinate dehydrogenase (EC 1.3.5.1). Genes: Ocepr_1510 (E4U9D5)
  a quinone + succinate = fumarate + a quinol [RHEA:40523]

Sub-pathway: (S)-malate from fumarate
Step 1 of 1: fumarate hydratase (EC 4.2.1.2). Genes: fumC (Ocepr_0952, E4U7G0)
  (S)-malate = fumarate + H2O [RHEA:12460]

Not placed at a step:
Other members. Genes: Ocepr_1509 (E4U9D4)
